MapMan bin: Cellular respiration > oxidative phosphorylation > NADH dehydrogenase complex > module N (electron input) > component NQO1
Species: Gossypium hirsutum
Database: MapMan bin assignment (PLAZA 5.0)
Identifier: 2.4.1.1.1
Parent bin: Cellular respiration > oxidative phosphorylation > NADH dehydrogenase complex > module N (electron input)

Genes assigned to this bin (4):
- Gohir.A07G097600
- Gohir.A12G147700
- Gohir.D07G101900
- Gohir.D12G152000
